Amino sugar and nucleotide sugar metabolism - Congregibacter brevis
KEGG pathway cbrv00520
Organism: Congregibacter brevis (Prokaryotes > Bacteria > other Gammaproteobacteria > Congregibacter)
Derived from the reference map by orthology, which does not show that the pathway is active here.
Only part of this genome's gene assignments is listed here.
Class: Metabolism > Glycan biosynthesis and metabolism

UDP-MurNAc biosynthesis, Fru-6P => UDP-MurNAc (module M00995, complete in this genome):
1. D-Fructose 6-phosphate => D-Glucosamine 6-phosphate. L-Glutamine + D-Fructose 6-phosphate <=> L-Glutamate + D-Glucosamine 6-phosphate (R00768, EC 2.6.1.16). Catalysed by glutamine---fructose-6-phosphate transaminase (isomerizing): glmS (R0137_02550).
2. D-Glucosamine 6-phosphate <=> alpha-D-Glucosamine 1-phosphate. alpha-D-Glucosamine 1-phosphate <=> D-Glucosamine 6-phosphate (R02060, EC 5.4.2.10). Catalysed by phosphoglucosamine mutase: glmM (R0137_05565).
3. alpha-D-Glucosamine 1-phosphate => N-Acetyl-alpha-D-glucosamine 1-phosphate. Acetyl-CoA + alpha-D-Glucosamine 1-phosphate <=> CoA + N-Acetyl-alpha-D-glucosamine 1-phosphate (R05332, EC 2.3.1.157). Catalysed by bifunctional UDP-N-acetylglucosamine pyrophosphorylase / glucosamine-1-phosphate N-acetyltransferase: glmU (R0137_02545).
4. N-Acetyl-alpha-D-glucosamine 1-phosphate => UDP-N-acetyl-alpha-D-glucosamine. UTP + N-Acetyl-alpha-D-glucosamine 1-phosphate <=> Diphosphate + UDP-N-acetyl-alpha-D-glucosamine (R00416, EC 2.7.7.23). Catalysed by bifunctional UDP-N-acetylglucosamine pyrophosphorylase / glucosamine-1-phosphate N-acetyltransferase: glmU.
5. UDP-N-acetyl-alpha-D-glucosamine => UDP-N-acetyl-3-(1-carboxyvinyl)-D-glucosamine. Phosphoenolpyruvate + UDP-N-acetyl-alpha-D-glucosamine <=> UDP-N-acetyl-3-(1-carboxyvinyl)-D-glucosamine + Orthophosphate (R00660, EC 2.5.1.7). Catalysed by UDP-N-acetylglucosamine 1-carboxyvinyltransferase: murA (R0137_07195).
6. UDP-N-acetyl-3-(1-carboxyvinyl)-D-glucosamine => UDP-N-acetylmuramate. UDP-N-acetylmuramate + NAD+ <=> UDP-N-acetyl-3-(1-carboxyvinyl)-D-glucosamine + NADH + H+ (R03191, EC 1.3.1.98). Catalysed by UDP-N-acetylmuramate dehydrogenase: murB (R0137_10880). Alternatively: UDP-N-acetylmuramate + NADP+ <=> UDP-N-acetyl-3-(1-carboxyvinyl)-D-glucosamine + NADPH + H+ (R03192, EC 1.3.1.98). Catalysed by UDP-N-acetylmuramate dehydrogenase: murB.

UDP-Glc biosynthesis, Glc => UDP-Glc (module M00549, complete in this genome):
1. alpha-D-Glucose => alpha-D-Glucose 6-phosphate. ATP + alpha-D-Glucose <=> ADP + alpha-D-Glucose 6-phosphate (R01786, EC 2.7.1.2). Catalysed by glucokinase: glk (R0137_03755).
2. alpha-D-Glucose 6-phosphate <=> D-Glucose 1-phosphate. Reaction R00959.
3. D-Glucose 1-phosphate <=> UDP-glucose. UTP + D-Glucose 1-phosphate <=> Diphosphate + UDP-glucose (R00289, EC 2.7.7.9). Catalysed by UTP--glucose-1-phosphate uridylyltransferase: galU (R0137_15790).

Further reactions:
D-Mannose 6-phosphate <=> D-Mannose 1-phosphate (R01818, EC 5.4.2.8). Catalysed by phosphomannomutase: R0137_15785.
alpha-D-Galactose => alpha-D-Galactose 1-phosphate. ATP + alpha-D-Galactose <=> ADP + alpha-D-Galactose 1-phosphate (R01092, EC 2.7.1.6). Catalysed by galactokinase: galK (R0137_09210).
UDP-glucose <=> UDP-alpha-D-galactose (R00291, EC 5.1.3.2). Catalysed by UDP-glucose 4-epimerase: galE (R0137_13625).
alpha-D-Glucose 6-phosphate <=> beta-D-Fructose 6-phosphate (R02740, EC 5.3.1.9). Catalysed by glucose-6-phosphate isomerase: pgi (R0137_10235).
alpha-D-Glucose 6-phosphate <=> D-Fructose 6-phosphate (R13199, EC 5.3.1.9). Catalysed by glucose-6-phosphate isomerase: pgi.
D-Glucose 1-phosphate => dTDP-glucose. dTTP + D-Glucose 1-phosphate <=> Diphosphate + dTDP-glucose (R02328, EC 2.7.7.24). Catalysed by glucose-1-phosphate thymidylyltransferase: rfbA (R0137_02095).
D-Fructose => D-Fructose 6-phosphate. ATP + D-Fructose <=> ADP + D-Fructose 6-phosphate (R00760, EC 2.7.1.4). Catalysed by fructokinase: R0137_13615.

Modules complete in this genome:
UDP-Glc biosynthesis, Glc => UDP-Glc (M00549)
UDP-Gal biosynthesis, Gal => UDP-Gal (M00554)
UDP-GlcNAc biosynthesis, prokaryotes, Fru-6P => UDP-GlcNAc (M00909)
UDP-MurNAc biosynthesis, Fru-6P => UDP-MurNAc (M00995)
GDP-Man biosynthesis, Fru-6P => GDP-Man (M01000)
